One subsystem of KBase model GCF_001511815.1, a genome-scale metabolic model of Streptomyces reticuli: 6 reactions and 22 genes.
The model file names no subsystems; reactions are grouped by the subsystem or pathway that their identifiers have in BiGG, VMH, KEGG or MetaCyc, so a group may be only a fragment of its pathway.

reaction | equation | compartment | EC | gene rule | PMID
3-Oxopropanoate:NAD+ oxidoreductase (decarboxylating, CoA-acetylating) | NAD + CoA + 3-Oxopropanoate ⇌ NADH + CO2 + Acetyl-CoA | cytosol | 1.2.1.18, 1.2.1.27 | TUE45_RS16525 | -
L-Alanine:3-oxopropanoate aminotransferase | L-Alanine + 3-Oxopropanoate ⇌ Pyruvate + beta-Alanine | cytosol | 2.6.1.18 | TUE45_RS30300 | -
3-aminopropanal:NAD+ oxidoreductase | NADH + 2 H+ + beta-Alanine ⇌ H2O + NAD + 3-Aminopropanal | cytosol | 1.2.1.-, 1.2.1.19, 1.2.1.3 | TUE45_RS38445 and TUE45_RS07620 and TUE45_RS26870 and TUE45_RS14385 and TUE45_RS21340 and TUE45_RS04720 and TUE45_RS26875 and TUE45_RS39010 | -
(R)-Pantoate:beta-alanine ligase (AMP-forming) | ATP + beta-Alanine + Pantoate → PPi + AMP + 2 H+ + PAN | cytosol | 6.3.2.1 | TUE45_RS24300 | -
3-Hydroxypropionyl-CoA hydro-lyase | 3-Hydroxypropanoyl-CoA ⇌ H2O + Acrylyl-CoA | cytosol | 4.2.1.116, 4.2.1.17 | TUE45_RS11460 and TUE45_RS06875 and TUE45_RS29280 and TUE45_RS32375 and TUE45_RS04910 and TUE45_RS27775 and TUE45_RS00280 and TUE45_RS35895 and TUE45_RS32660 | -
L-aspartate 1-carboxy-lyase (beta-alanine-forming) | L-Aspartate + H+ → CO2 + beta-Alanine | cytosol | 4.1.1.11, 4.1.1.15 | TUE45_RS00645 and TUE45_RS31705 | -

Genes: TUE45_RS16525, TUE45_RS30300, TUE45_RS11460, TUE45_RS06875, TUE45_RS29280, TUE45_RS32375, TUE45_RS04910, TUE45_RS27775, TUE45_RS00280, TUE45_RS35895, TUE45_RS32660, TUE45_RS00645, TUE45_RS31705, TUE45_RS38445, TUE45_RS07620, TUE45_RS26870, TUE45_RS14385, TUE45_RS21340, TUE45_RS04720, TUE45_RS26875, TUE45_RS39010, TUE45_RS24300

Subsystem: beta-Alanine metabolism